Pyrimidine metabolism - Cajanus cajan (pigeon pea)
KEGG pathway ccaj00240
Organism: Cajanus cajan (pigeon pea) (Eukaryotes > Plants > Eudicots > Pea family)
Projected from a reference pathway through KEGG orthologs, so not all of it need apply to this organism.
Class: Metabolism > Nucleotide metabolism

Pyrimidine degradation, uracil => beta-alanine, thymine => 3-aminoisobutanoate (module M00046, complete in this genome)
(1) Uracil <=> 5,6-Dihydrouracil. 5,6-Dihydrouracil + NADP+ <=> Uracil + NADPH + H+ (R00978, EC 1.3.1.2). Catalysed by dihydropyrimidine dehydrogenase (NADP+): PYD1 (109787752).
(2) 5,6-Dihydrouracil <=> 3-Ureidopropionate. 5,6-Dihydrouracil + H2O <=> 3-Ureidopropionate (R02269, EC 3.5.2.2). Catalysed by dihydropyrimidinase: 109804221, 109807755, 109807760.
(3) 3-Ureidopropionate => beta-Alanine. 3-Ureidopropionate + H2O <=> beta-Alanine + CO2 + Ammonia (R00905, EC 3.5.1.6). Catalysed by beta-ureidopropionase: BETA-UP (109804897).
(4) New starting compound: Thymine <=> (R)-5,6-Dihydrothymine. (R)-5,6-Dihydrothymine + NADP+ <=> Thymine + NADPH + H+ (R01415, EC 1.3.1.2). Catalysed by dihydropyrimidine dehydrogenase (NADP+): PYD1.
(5) (R)-5,6-Dihydrothymine <=> (R)-3-Ureidoisobutyrate. (R)-5,6-Dihydrothymine + H2O <=> (R)-3-Ureidoisobutyrate (R03055, EC 3.5.2.2). Catalysed by dihydropyrimidinase: 109804221, 109807755, 109807760.
(6) (R)-3-Ureidoisobutyrate => (R)-3-Amino-2-methylpropanoate. (R)-3-Ureidoisobutyrate + H2O <=> (R)-3-Amino-2-methylpropanoate + CO2 + Ammonia (R04666, EC 3.5.1.6). Catalysed by beta-ureidopropionase: BETA-UP.

Pyrimidine deoxyribonucleotide biosynthesis, UDP => dTTP (module M00938, complete in this genome)
(1) UDP => dUDP. dUDP + Thioredoxin disulfide + H2O <=> Thioredoxin + UDP (R02018, EC 1.17.4.1). Catalysed by ribonucleoside-diphosphate reductase subunit M1: 109797689, 109799467; ribonucleoside-diphosphate reductase subunit M2: RNR2A (109808687), TSO2 (109819173).
(2) dUDP <=> dUTP. ATP + dUDP <=> ADP + dUTP (R02331, EC 2.7.4.6). Catalysed by nucleoside-diphosphate kinase: NDPK2 (109801075), 109805545, NDPK1 (109818369).
(3) dUTP => dUMP. dUTP + H2O <=> dUMP + Diphosphate (R02100, EC 3.6.1.23). Catalysed by dUTP diphosphatase: DUT1 (109797617).
(4) dUMP => dTMP. dUMP + 5,10-Methylenetetrahydrofolate <=> Dihydrofolate + dTMP (R02101, EC 2.1.1.45). Catalysed by dihydrofolate reductase / thymidylate synthase: 109788871, 109800919.
(5) dTMP => dTDP. ATP + dTMP <=> ADP + dTDP (R02094, EC 2.7.4.9). Catalysed by dTMP kinase: ZEU1 (109805612).
(6) dTDP <=> dTTP. ATP + dTDP <=> ADP + dTTP (R02093, EC 2.7.4.6). Catalysed by nucleoside-diphosphate kinase: NDPK2, 109805545, NDPK1.

Pyrimidine ribonucleotide biosynthesis, UMP => UDP/UTP,CDP/CTP (module M00052, complete in this genome)
(1) UMP <=> UDP. ATP + UMP <=> ADP + UDP (R00158, EC 2.7.4.14, 2.7.4.22). Catalysed by uridylate kinase: 109799606; UMP-CMP kinase: 109798429, 109808301, 109813007.
(2) UDP <=> UTP. ATP + UDP <=> ADP + UTP (R00156, EC 2.7.4.6). Catalysed by nucleoside-diphosphate kinase: NDPK2, 109805545, NDPK1.
(3) UTP => CTP. ATP + UTP + Ammonia <=> ADP + Orthophosphate + CTP (R00571, EC 6.3.4.2). Catalysed by CTP synthase: 109790942, 109793343, 109817809, 109818630. Alternatively: ATP + UTP + L-Glutamine + H2O <=> ADP + Orthophosphate + CTP + L-Glutamate (R00573, EC 6.3.4.2). Catalysed by CTP synthase: 109790942, 109793343, 109817809, 109818630.
(4) CTP <=> CDP. ATP + CDP <=> ADP + CTP (R00570, EC 2.7.4.6). Catalysed by nucleoside-diphosphate kinase: NDPK2, 109805545, NDPK1.

Deoxyribonucleotide biosynthesis, ADP/GDP/CDP/UDP => dATP/dGTP/dCTP/dUTP (module M00053, complete in this genome)
(1) ADP => dADP. dADP + Thioredoxin disulfide + H2O <=> Thioredoxin + ADP (R02017, EC 1.17.4.1). Catalysed by ribonucleoside-diphosphate reductase subunit M1: 109797689, 109799467; ribonucleoside-diphosphate reductase subunit M2: RNR2A, TSO2.
(2) dADP => dATP. ATP + dADP <=> ADP + dATP (R01137, EC 2.7.4.6). Catalysed by nucleoside-diphosphate kinase: NDPK2, 109805545, NDPK1.
(3) New starting compound: GDP => dGDP. dGDP + Thioredoxin disulfide + H2O <=> GDP + Thioredoxin (R02019, EC 1.17.4.1). Catalysed by ribonucleoside-diphosphate reductase subunit M1: 109797689, 109799467; ribonucleoside-diphosphate reductase subunit M2: RNR2A, TSO2.
(4) dGDP => dGTP. ATP + dGDP <=> ADP + dGTP (R01857, EC 2.7.4.6). Catalysed by nucleoside-diphosphate kinase: NDPK2, 109805545, NDPK1.
(5) New starting compound: CDP => dCDP. dCDP + Thioredoxin disulfide + H2O <=> Thioredoxin + CDP (R02024, EC 1.17.4.1). Catalysed by ribonucleoside-diphosphate reductase subunit M1: 109797689, 109799467; ribonucleoside-diphosphate reductase subunit M2: RNR2A, TSO2.
(6) dCDP <=> dCTP. ATP + dCDP <=> ADP + dCTP (R02326, EC 2.7.4.6). Catalysed by nucleoside-diphosphate kinase: NDPK2, 109805545, NDPK1.
(7) New starting compound: UDP => dUDP. Reaction R02018 (109797689, 109799467, RNR2A, TSO2), as in step 1 of module M00938.
(8) dUDP <=> dUTP. Reaction R02331 (NDPK2, 109805545, NDPK1), as in step 2 of module M00938.

Further reactions
- L-Glutamine => Carbamoyl phosphate. 2 ATP + L-Glutamine + HCO3- + H2O <=> 2 ADP + Orthophosphate + L-Glutamate + Carbamoyl phosphate (R00575, EC 6.3.5.5). Catalysed by carbamoyl-phosphate synthase large subunit: CARB (109805681); carbamoyl-phosphate synthase small subunit: CARA (109798025).
- Carbamoyl phosphate => N-Carbamoyl-L-aspartate. Carbamoyl phosphate + L-Aspartate <=> Orthophosphate + N-Carbamoyl-L-aspartate (R01397, EC 2.1.3.2). Catalysed by aspartate carbamoyltransferase catalytic subunit: PYRB (109817011).
- N-Carbamoyl-L-aspartate <=> (S)-Dihydroorotate. (S)-Dihydroorotate + H2O <=> N-Carbamoyl-L-aspartate (R01993, EC 3.5.2.3). Catalysed by dihydroorotase: PYR4 (109816848).
- (S)-Dihydroorotate <=> Orotate. (S)-Dihydroorotate + Quinone <=> Orotate + Hydroquinone (R01868, EC 1.3.5.2). Catalysed by dihydroorotate dehydrogenase: PYRD (109797903), 109818632.
- Orotate + 5-Phospho-alpha-D-ribose 1-diphosphate <=> Orotidine 5'-phosphate. Orotidine 5'-phosphate + Diphosphate <=> Orotate + 5-Phospho-alpha-D-ribose 1-diphosphate (R01870, EC 2.4.2.10). Catalysed by uridine monophosphate synthetase: 109787721, 109817156.
- Orotidine 5'-phosphate => UMP. Orotidine 5'-phosphate <=> UMP + CO2 (R00965, EC 4.1.1.23). Catalysed by uridine monophosphate synthetase: 109787721, 109817156.
- Uracil => UMP. UMP + Diphosphate <=> Uracil + 5-Phospho-alpha-D-ribose 1-diphosphate (R00966, EC 2.4.2.9). Catalysed by uracil phosphoribosyltransferase: UPP (109803056).
- UMP => Uridine. UMP + H2O <=> Uridine + Orthophosphate (R00963, EC 3.1.3.5). Catalysed by 5'/3'-nucleotidase: 109803988, 109804056, 109805636, 109809295.
- Uridine => UMP. ATP + Uridine <=> ADP + UMP (R00964, EC 2.7.1.48). Catalysed by uridine kinase: 109791416, 109804836, 109805356, 109806001, 109808908, 109809869, 109816734, 109819323.
- Uracil <=> Pseudouridine 5'-phosphate. Uracil + D-Ribose 5-phosphate <=> Pseudouridine 5'-phosphate + H2O (R01055, EC 4.2.1.70). Catalysed by pseudouridylate synthase: 109791429.
- Uridine => UMP. UTP + Uridine <=> UDP + UMP (R00967). Catalysed by uridine kinase: 109791416, 109804836, 109805356, 109806001, 109808908, 109809869, 109816734, 109819323.
- Uridine => UMP. GTP + Uridine <=> GDP + UMP (R00968, EC 2.7.1.48). Catalysed by uridine kinase: 109791416, 109804836, 109805356, 109806001, 109808908, 109809869, 109816734, 109819323.
- Uridine => UMP. ITP + Uridine <=> IDP + UMP (R00970). Catalysed by uridine kinase: 109791416, 109804836, 109805356, 109806001, 109808908, 109809869, 109816734, 109819323.
- Uridine => Uracil. Uridine + H2O <=> Uracil + D-Ribose (R01080, EC 3.2.2.3). Catalysed by uridine nucleosidase: URH1 (109796836), URH2 (109815497).
- Uridine => UMP. dGTP + Uridine <=> dGDP + UMP (R01880). Catalysed by uridine kinase: 109791416, 109804836, 109805356, 109806001, 109808908, 109809869, 109816734, 109819323.
- Uridine => UMP. dTTP + Uridine <=> dTDP + UMP (R02097). Catalysed by uridine kinase: 109791416, 109804836, 109805356, 109806001, 109808908, 109809869, 109816734, 109819323.
- Uridine => UMP. dCTP + Uridine <=> dCDP + UMP (R02327). Catalysed by uridine kinase: 109791416, 109804836, 109805356, 109806001, 109808908, 109809869, 109816734, 109819323.
- Uridine => UMP. dUTP + Uridine <=> dUDP + UMP (R02332). Catalysed by uridine kinase: 109791416, 109804836, 109805356, 109806001, 109808908, 109809869, 109816734, 109819323.
- UDP => UMP. UDP + H2O <=> UMP + Orthophosphate (R00155, EC 3.6.1.5). Catalysed by apyrase: 109792790, 109817023; apyrase: 109802056, 109802912, 109810473, 109810487, 109812807.
- dUMP => dUDP. ATP + dUMP <=> ADP + dUDP (R02098, EC 2.7.4.9). Catalysed by dTMP kinase: ZEU1.
- dUMP => Deoxyuridine. dUMP + H2O <=> Deoxyuridine + Orthophosphate (R02102, EC 3.1.3.5, 3.1.3.89). Catalysed by 5'/3'-nucleotidase: 109803988, 109804056, 109805636, 109809295; 5'-deoxynucleotidase: 109790208, 109811840.
- Deoxyuridine => dUMP. ATP + Deoxyuridine <=> ADP + dUMP (R02099, EC 2.7.1.21). Catalysed by thymidine kinase: 109804126, 109817983.
- dTMP => Thymidine. dTMP + H2O <=> Thymidine + Orthophosphate (R01569, EC 3.1.3.5, 3.1.3.89). Catalysed by 5'/3'-nucleotidase: 109803988, 109804056, 109805636, 109809295; 5'-deoxynucleotidase: 109790208, 109811840.
- Thymidine => dTMP. ATP + Thymidine <=> ADP + dTMP (R01567, EC 2.7.1.21). Catalysed by thymidine kinase: 109804126, 109817983.
- dTDP => dTMP. dTDP + H2O <=> dTMP + Orthophosphate (R02092, EC 3.6.1.5). Catalysed by apyrase: 109792790, 109817023; apyrase: 109802056, 109802912, 109810473, 109810487, 109812807.
- dTTP => dTDP. dTTP + H2O <=> dTDP + Orthophosphate (R02095, EC 3.6.1.5). Catalysed by apyrase: 109792790, 109817023; apyrase: 109802056, 109802912, 109810473, 109810487, 109812807.
- dTTP => dTMP. dTTP + H2O <=> dTMP + Diphosphate (R11323, EC 3.6.1.9). Catalysed by ectonucleotide pyrophosphatase/phosphodiesterase family member 1/3: 109799633, 109806661.
- UTP => UDP. UTP + H2O <=> UDP + Orthophosphate (R00159, EC 3.6.1.5). Catalysed by apyrase: 109792790, 109817023; apyrase: 109802056, 109802912, 109810473, 109810487, 109812807.
- UTP => UMP. UTP + H2O <=> UMP + Diphosphate (R00662, EC 3.6.1.9). Catalysed by ectonucleotide pyrophosphatase/phosphodiesterase family member 1/3: 109799633, 109806661.
- CTP => CMP. CTP + H2O <=> CMP + Diphosphate (R00515, EC 3.6.1.9). Catalysed by ectonucleotide pyrophosphatase/phosphodiesterase family member 1/3: 109799633, 109806661.
- Cytidine => CMP. ATP + Cytidine <=> ADP + CMP (R00513, EC 2.7.1.48). Catalysed by uridine kinase: 109791416, 109804836, 109805356, 109806001, 109808908, 109809869, 109816734, 109819323.
- CMP => Cytidine. CMP + H2O <=> Cytidine + Orthophosphate (R00511, EC 3.1.3.5, 3.1.3.91). Catalysed by 5'/3'-nucleotidase: 109803988, 109804056, 109805636, 109809295; 7-methylguanosine nucleotidase: 109805360.
- Cytidine => CMP. UTP + Cytidine <=> UDP + CMP (R00516). Catalysed by uridine kinase: 109791416, 109804836, 109805356, 109806001, 109808908, 109809869, 109816734, 109819323.
- CMP <=> CDP. ATP + CMP <=> ADP + CDP (R00512, EC 2.7.4.14). Catalysed by UMP-CMP kinase: 109798429, 109808301, 109813007.
- CDP => CMP. CDP + H2O <=> CMP + Orthophosphate (R00514, EC 3.6.1.5). Catalysed by apyrase: 109792790, 109817023; apyrase: 109802056, 109802912, 109810473, 109810487, 109812807.
- dCTP => dCMP. dCTP + H2O <=> dCMP + Diphosphate (R01668, EC 3.6.1.12). Catalysed by dCTP diphosphatase: 109793847, 109808527, 109809928.
- dCMP => dUMP. dCMP + H2O <=> dUMP + Ammonia (R01663, EC 3.5.4.12). Catalysed by dCMP deaminase: 109809487.
- dCMP => Deoxycytidine. dCMP + H2O <=> Deoxycytidine + Orthophosphate (R01664, EC 3.1.3.5, 3.1.3.89). Catalysed by 5'/3'-nucleotidase: 109803988, 109804056, 109805636, 109809295; 5'-deoxynucleotidase: 109790208, 109811840.
- dCMP <=> dCDP. ATP + dCMP <=> ADP + dCDP (R01665, EC 2.7.4.14). Catalysed by UMP-CMP kinase: 109798429, 109808301, 109813007.
- 2'-Deoxy-5-hydroxymethylcytidine-5'-diphosphate => 2'-Deoxy-5-hydroxymethylcytidine-5'-triphosphate. 2'-Deoxy-5-hydroxymethylcytidine-5'-diphosphate + ATP <=> 2'-Deoxy-5-hydroxymethylcytidine-5'-triphosphate + ADP (R00139, EC 2.7.4.6). Catalysed by nucleoside-diphosphate kinase: NDPK2, 109805545, NDPK1.
- Deoxycytidine => Deoxyuridine. Deoxycytidine + H2O <=> Deoxyuridine + Ammonia (R02485, EC 3.5.4.5). Catalysed by cytidine deaminase: 109799636, 109818869.
- Cytidine => CMP. GTP + Cytidine <=> GDP + CMP (R00517, EC 2.7.1.48). Catalysed by uridine kinase: 109791416, 109804836, 109805356, 109806001, 109808908, 109809869, 109816734, 109819323.
- Cytidine => CMP. dATP + Cytidine <=> dADP + CMP (R01548). Catalysed by uridine kinase: 109791416, 109804836, 109805356, 109806001, 109808908, 109809869, 109816734, 109819323.
- Cytidine => Uridine. Cytidine + H2O <=> Uridine + Ammonia (R01878, EC 3.5.4.5). Catalysed by cytidine deaminase: 109799636, 109818869.
- Cytidine => CMP. dGTP + Cytidine <=> dGDP + CMP (R02091). Catalysed by uridine kinase: 109791416, 109804836, 109805356, 109806001, 109808908, 109809869, 109816734, 109819323.
- Cytidine => CMP. dCTP + Cytidine <=> dCDP + CMP (R02371). Catalysed by uridine kinase: 109791416, 109804836, 109805356, 109806001, 109808908, 109809869, 109816734, 109819323.
- Cytidine => CMP. dUTP + Cytidine <=> dUDP + CMP (R02372). Catalysed by uridine kinase: 109791416, 109804836, 109805356, 109806001, 109808908, 109809869, 109816734, 109819323.
- CTP => CDP. CTP + H2O <=> CDP + Orthophosphate (R00569, EC 3.6.1.5). Catalysed by apyrase: 109792790, 109817023; apyrase: 109802056, 109802912, 109810473, 109810487, 109812807.
- P1,P4-Bis(5'-uridyl) tetraphosphate => UTP. P1,P4-Bis(5'-uridyl) tetraphosphate + H2O <=> UTP + UMP (R00969, EC 3.6.1.17). Catalysed by bis(5'-nucleosidyl)-tetraphosphatase: NUDX25 (109810139).
- 3'-UMP => Uridine. 3'-UMP + H2O <=> Uridine + Orthophosphate (R01877, EC 3.1.3.6). Catalysed by 5'/3'-nucleotidase: 109803988, 109804056, 109805636, 109809295.
- 3'-CMP => Cytidine. 3'-CMP + H2O <=> Cytidine + Orthophosphate (R02370, EC 3.1.3.6). Catalysed by 5'/3'-nucleotidase: 109803988, 109804056, 109805636, 109809295.

Compounds on the reference map, across all species
UDP; DNA; RNA; CMP; CTP; L-Glutamine; UTP; Urea; beta-Alanine; UMP; Uracil; CDP; 5-Phospho-alpha-D-ribose 1-diphosphate; Carbamoyl phosphate; Thymine; Thymidine; 3-Oxopropanoate; dCMP; Orotate; Uridine; (S)-Dihydroorotate; dTDP; dTMP; dUMP; Cytosine; Malonate; 5,6-Dihydrouracil; N-Carbamoyl-L-aspartate; dCTP; dTTP; dUTP; Cytidine; Deoxyuridine; 2-Deoxy-D-ribose 1-phosphate; dCDP; Barbiturate; Deoxycytidine; 3',5'-Cyclic CMP; 3-Hydroxypropanoate; Orotidine 5'-phosphate; Pseudouridine 5'-phosphate; (R)-3-Amino-2-methylpropanoate; dUDP; 3'-UMP; Carbamate; Pseudouridine; Methylmalonate; 2',3'-Cyclic CMP; 2',3'-Cyclic UMP; 5-Methylcytosine; 3-Ureidopropionate; 5-Hydroxymethyldeoxycytidylate; 5-Methylbarbiturate; 3'-CMP; P1,P4-Bis(5'-uridyl) tetraphosphate; 2'-Deoxy-5-hydroxymethylcytidine-5'-diphosphate; 2'-Deoxy-5-hydroxymethylcytidine-5'-triphosphate; 3-Oxo-3-ureidopropanoate; (Z)-3-Ureidoacrylate peracid; (Z)-3-Peroxyaminoacrylate; Aminoacrylate; Ureidoacrylate; 3-Oxo-3-ureidoisobutyrate; (R)-5,6-Dihydrothymine; (R)-3-Ureidoisobutyrate; 3',5'-Cyclic UMP

Modules complete in this genome
- Pyrimidine degradation, uracil => beta-alanine, thymine => 3-aminoisobutanoate (M00046)
- Pyrimidine ribonucleotide biosynthesis, UMP => UDP/UTP,CDP/CTP (M00052)
- Deoxyribonucleotide biosynthesis, ADP/GDP/CDP/UDP => dATP/dGTP/dCTP/dUTP (M00053)
- Pyrimidine deoxyribonucleotide biosynthesis, UDP => dTTP (M00938)

Related pathways
- Pentose phosphate pathway; Arginine biosynthesis; Alanine, aspartate and glutamate metabolism; Valine, leucine and isoleucine degradation; beta-Alanine metabolism
